Dimethylallyl diphosphate biosynthesis in Paraphoma chrysanthemicola

Class: Isoprenoid biosynthesis. Proteins placed by automatic annotation (unreviewed entries).

Sub-pathway: dimethylallyl diphosphate from isopentenyl diphosphate
Step 1 of 1: isopentenyl-diphosphate Delta-isomerase (EC 5.3.3.2). Genes: FB567DRAFT_325935 (A0A8K0W0F5)
  isopentenyl diphosphate = dimethylallyl diphosphate [RHEA:23284]
